Organism: Candidatus Sulfobium mesophilum. Proteins placed by automatic annotation (unreviewed entries).

Member: preQ1 synthase (EC 1.7.1.13). Genes: queF (NBG4_50030, A0A2U3QIT8)
  7-aminomethyl-7-carbaguanine + 2 NADP(+) = 7-cyano-7-carbaguanine + 2 NADPH + 3 H(+) [RHEA:13409]
Member: tRNA-guanosine(34) preQ1 transglycosylase (EC 2.4.2.29). Genes: tgt (NBG4_150004, A0A2U3QF10)
  7-aminomethyl-7-carbaguanine + guanosine(34) in tRNA = 7-aminomethyl-7-carbaguanosine(34) in tRNA + guanine [RHEA:24104]

Pathway: tRNA-queuosine biosynthesis (trna modification) in Candidatus Sulfobium mesophilum.
